Regulon: Sme2.5_00014.1_g00024.1 targets
Species: Solanum melongena
Database: PlantRegMap
Method: promoter scan with the factor's binding motif, no further support

Genes with the motif in their promoter (732):
Sme2.5_01628.1_g00001.1, Sme2.5_01892.1_g00002.1, Sme2.5_31641.1_g00001.1, Sme2.5_13585.1_g00002.1, Sme2.5_15286.1_g00001.1, Sme2.5_13644.1_g00001.1, Sme2.5_02382.1_g00007.1, Sme2.5_07062.1_g00001.1, Sme2.5_07106.1_g00003.1, Sme2.5_02127.1_g00014.1, Sme2.5_01252.1_g00009.1, Sme2.5_09365.1_g00005.1, Sme2.5_06952.1_g00001.1, Sme2.5_12023.1_g00005.1, Sme2.5_18358.1_g00001.1, Sme2.5_01615.1_g00002.1, Sme2.5_01592.1_g00006.1, Sme2.5_00523.1_g00001.1, Sme2.5_02949.1_g00007.1, Sme2.5_19562.1_g00001.1, Sme2.5_03351.1_g00005.1, Sme2.5_11228.1_g00002.1, Sme2.5_05217.1_g00007.1, Sme2.5_04638.1_g00001.1, Sme2.5_00132.1_g00004.1,
Sme2.5_14669.1_g00001.1, Sme2.5_08957.1_g00003.1, Sme2.5_00287.1_g00002.1, Sme2.5_01819.1_g00009.1, Sme2.5_11955.1_g00001.1, Sme2.5_04068.1_g00003.1, Sme2.5_18358.1_g00002.1, Sme2.5_00060.1_g00016.1, Sme2.5_02139.1_g00006.1, Sme2.5_07939.1_g00004.1, Sme2.5_02451.1_g00003.1, Sme2.5_00070.1_g00014.1, Sme2.5_00076.1_g00005.1, Sme2.5_00663.1_g00004.1, Sme2.5_07233.1_g00005.1, Sme2.5_08115.1_g00001.1, Sme2.5_03463.1_g00013.1, Sme2.5_15020.1_g00001.1, Sme2.5_08885.1_g00002.1, Sme2.5_19472.1_g00001.1, Sme2.5_12634.1_g00001.1, Sme2.5_02495.1_g00011.1, Sme2.5_01548.1_g00009.1, Sme2.5_01130.1_g00010.1, Sme2.5_27528.1_g00001.1,
Sme2.5_01435.1_g00010.1, Sme2.5_01463.1_g00018.1, Sme2.5_04403.1_g00003.1, Sme2.5_16259.1_g00001.1, Sme2.5_00120.1_g00002.1, Sme2.5_03071.1_g00010.1, Sme2.5_07705.1_g00002.1, Sme2.5_00054.1_g00002.1, Sme2.5_01071.1_g00007.1, Sme2.5_17460.1_g00001.1, Sme2.5_04779.1_g00003.1, Sme2.5_03893.1_g00001.1, Sme2.5_00707.1_g00002.1, Sme2.5_00468.1_g00023.1, Sme2.5_07741.1_g00005.1, Sme2.5_02398.1_g00005.1, Sme2.5_10135.1_g00003.1, Sme2.5_13343.1_g00001.1, Sme2.5_07009.1_g00008.1, Sme2.5_01082.1_g00008.1, Sme2.5_06497.1_g00003.1, Sme2.5_16581.1_g00002.1, Sme2.5_00423.1_g00005.1, Sme2.5_04871.1_g00002.1, Sme2.5_00166.1_g00027.1,
Sme2.5_09893.1_g00005.1, Sme2.5_01995.1_g00003.1, Sme2.5_04011.1_g00001.1, Sme2.5_00374.1_g00013.1, Sme2.5_18908.1_g00001.1, Sme2.5_03493.1_g00003.1, Sme2.5_20485.1_g00002.1, Sme2.5_26198.1_g00001.1, Sme2.5_16839.1_g00001.1, Sme2.5_00173.1_g00020.1, Sme2.5_05581.1_g00001.1, Sme2.5_10973.1_g00001.1, Sme2.5_15286.1_g00002.1, Sme2.5_03157.1_g00008.1, Sme2.5_04842.1_g00001.1, Sme2.5_02650.1_g00009.1, Sme2.5_04225.1_g00005.1, Sme2.5_23564.1_g00001.1, Sme2.5_09579.1_g00004.1, Sme2.5_01781.1_g00006.1, Sme2.5_06267.1_g00001.1, Sme2.5_14804.1_g00006.1, Sme2.5_10213.1_g00001.1, Sme2.5_15833.1_g00001.1, Sme2.5_01753.1_g00010.1,
Sme2.5_01726.1_g00010.1, Sme2.5_11708.1_g00003.1, Sme2.5_01779.1_g00007.1, Sme2.5_00999.1_g00012.1, Sme2.5_03157.1_g00005.1, Sme2.5_05193.1_g00002.1, Sme2.5_00650.1_g00012.1, Sme2.5_05502.1_g00006.1, Sme2.5_02754.1_g00012.1, Sme2.5_00996.1_g00006.1, Sme2.5_06930.1_g00001.1, Sme2.5_05115.1_g00009.1, Sme2.5_21299.1_g00001.1, Sme2.5_00047.1_g00002.1, Sme2.5_00087.1_g00025.1, Sme2.5_00861.1_g00013.1, Sme2.5_07209.1_g00001.1, Sme2.5_01291.1_g00002.1, Sme2.5_01020.1_g00009.1, Sme2.5_13839.1_g00002.1, Sme2.5_14804.1_g00001.1, Sme2.5_21013.1_g00001.1, Sme2.5_06473.1_g00002.1, Sme2.5_01850.1_g00001.1, Sme2.5_02720.1_g00005.1,
Sme2.5_00468.1_g00026.1, Sme2.5_10444.1_g00003.1, Sme2.5_00045.1_g00014.1, Sme2.5_23196.1_g00001.1, Sme2.5_06814.1_g00001.1, Sme2.5_13566.1_g00002.1, Sme2.5_05047.1_g00001.1, Sme2.5_05937.1_g00001.1, Sme2.5_00827.1_g00006.1, Sme2.5_05095.1_g00002.1, Sme2.5_02195.1_g00002.1, Sme2.5_07136.1_g00008.1, Sme2.5_01027.1_g00019.1, Sme2.5_01725.1_g00003.1, Sme2.5_17749.1_g00001.1, Sme2.5_11179.1_g00003.1, Sme2.5_29122.1_g00001.1, Sme2.5_01380.1_g00004.1, Sme2.5_04116.1_g00001.1, Sme2.5_17983.1_g00001.1, Sme2.5_01196.1_g00011.1, Sme2.5_12140.1_g00002.1, Sme2.5_08224.1_g00002.1, Sme2.5_09268.1_g00005.1, Sme2.5_04535.1_g00001.1,
Sme2.5_12699.1_g00003.1, Sme2.5_03332.1_g00004.1, Sme2.5_15602.1_g00002.1, Sme2.5_01267.1_g00002.1, Sme2.5_00188.1_g00009.1, Sme2.5_00023.1_g00005.1, Sme2.5_00296.1_g00003.1, Sme2.5_21825.1_g00001.1, Sme2.5_01821.1_g00002.1, Sme2.5_30197.1_g00001.1, Sme2.5_28060.1_g00001.1, Sme2.5_00960.1_g00012.1, Sme2.5_00057.1_g00016.1, Sme2.5_10891.1_g00003.1, Sme2.5_04225.1_g00006.1, Sme2.5_04213.1_g00003.1, Sme2.5_01375.1_g00006.1, Sme2.5_03596.1_g00004.1, Sme2.5_11373.1_g00001.1, Sme2.5_03935.1_g00005.1, Sme2.5_05533.1_g00008.1, Sme2.5_04726.1_g00001.1, Sme2.5_00054.1_g00001.1, Sme2.5_00417.1_g00019.1, Sme2.5_00182.1_g00016.1,
Sme2.5_00754.1_g00016.1, Sme2.5_04630.1_g00004.1, Sme2.5_05810.1_g00001.1, Sme2.5_01228.1_g00003.1, Sme2.5_04845.1_g00002.1, Sme2.5_01263.1_g00005.1, Sme2.5_07301.1_g00001.1, Sme2.5_05825.1_g00003.1, Sme2.5_01339.1_g00006.1, Sme2.5_00926.1_g00011.1, Sme2.5_03057.1_g00002.1, Sme2.5_01252.1_g00008.1, Sme2.5_02408.1_g00005.1, Sme2.5_00687.1_g00031.1, Sme2.5_01448.1_g00005.1, Sme2.5_05980.1_g00001.1, Sme2.5_09914.1_g00001.1, Sme2.5_00835.1_g00019.1, Sme2.5_00049.1_g00013.1, Sme2.5_08949.1_g00001.1, Sme2.5_00118.1_g00001.1, Sme2.5_01582.1_g00009.1, Sme2.5_14346.1_g00002.1, Sme2.5_18012.1_g00002.1, Sme2.5_02601.1_g00002.1,
Sme2.5_00646.1_g00001.1, Sme2.5_04089.1_g00006.1, Sme2.5_00173.1_g00019.1, Sme2.5_27484.1_g00001.1, Sme2.5_00206.1_g00006.1, Sme2.5_11857.1_g00001.1, Sme2.5_01210.1_g00001.1, Sme2.5_13832.1_g00001.1, Sme2.5_07057.1_g00002.1, Sme2.5_07109.1_g00004.1, Sme2.5_05444.1_g00005.1, Sme2.5_13836.1_g00002.1, Sme2.5_01259.1_g00003.1, Sme2.5_00499.1_g00025.1, Sme2.5_14807.1_g00003.1, Sme2.5_01158.1_g00020.1, Sme2.5_07676.1_g00001.1, Sme2.5_00068.1_g00016.1, Sme2.5_10927.1_g00004.1, Sme2.5_02781.1_g00003.1, Sme2.5_03178.1_g00002.1, Sme2.5_26676.1_g00001.1, Sme2.5_15448.1_g00002.1, Sme2.5_16235.1_g00001.1, Sme2.5_13085.1_g00004.1,
Sme2.5_07244.1_g00003.1, Sme2.5_24322.1_g00001.1, Sme2.5_22180.1_g00001.1, Sme2.5_31722.1_g00001.1, Sme2.5_14533.1_g00001.1, Sme2.5_02845.1_g00007.1, Sme2.5_09332.1_g00002.1, Sme2.5_02595.1_g00006.1, Sme2.5_05095.1_g00004.1, Sme2.5_00085.1_g00020.1, Sme2.5_01206.1_g00008.1, Sme2.5_05558.1_g00001.1, Sme2.5_00432.1_g00001.1, Sme2.5_16150.1_g00004.1, Sme2.5_16150.1_g00003.1, Sme2.5_02084.1_g00009.1, Sme2.5_13987.1_g00008.1, Sme2.5_15631.1_g00001.1, Sme2.5_00087.1_g00026.1, Sme2.5_07677.1_g00001.1, Sme2.5_13733.1_g00001.1, Sme2.5_00546.1_g00009.1, Sme2.5_07067.1_g00004.1, Sme2.5_03567.1_g00006.1, Sme2.5_03504.1_g00003.1,
Sme2.5_00002.1_g00021.1, Sme2.5_05019.1_g00002.1, Sme2.5_13913.1_g00001.1, Sme2.5_02991.1_g00009.1, Sme2.5_04963.1_g00001.1, Sme2.5_04431.1_g00003.1, Sme2.5_13967.1_g00001.1, Sme2.5_02006.1_g00010.1, Sme2.5_01347.1_g00015.1, Sme2.5_03011.1_g00002.1, Sme2.5_06449.1_g00003.1, Sme2.5_00038.1_g00007.1, Sme2.5_12819.1_g00004.1, Sme2.5_29956.1_g00001.1, Sme2.5_00109.1_g00017.1, Sme2.5_01026.1_g00012.1, Sme2.5_18419.1_g00001.1, Sme2.5_04443.1_g00006.1, Sme2.5_00420.1_g00015.1, Sme2.5_06454.1_g00001.1, Sme2.5_29589.1_g00001.1, Sme2.5_14720.1_g00002.1, Sme2.5_08945.1_g00006.1, Sme2.5_02558.1_g00004.1, Sme2.5_25787.1_g00001.1,
Sme2.5_01232.1_g00007.1, Sme2.5_02131.1_g00006.1, Sme2.5_05003.1_g00001.1, Sme2.5_01862.1_g00007.1, Sme2.5_02949.1_g00008.1, Sme2.5_13936.1_g00002.1, Sme2.5_03388.1_g00005.1, Sme2.5_03460.1_g00001.1, Sme2.5_12180.1_g00003.1, Sme2.5_00287.1_g00008.1, Sme2.5_00086.1_g00015.1, Sme2.5_00441.1_g00015.1, Sme2.5_11697.1_g00001.1, Sme2.5_07131.1_g00003.1, Sme2.5_03517.1_g00008.1, Sme2.5_11257.1_g00003.1, Sme2.5_01192.1_g00008.1, Sme2.5_00219.1_g00010.1, Sme2.5_03561.1_g00001.1, Sme2.5_00971.1_g00016.1, Sme2.5_03697.1_g00004.1, Sme2.5_06348.1_g00001.1, Sme2.5_04299.1_g00002.1, Sme2.5_01268.1_g00003.1, Sme2.5_11885.1_g00001.1,
Sme2.5_00099.1_g00008.1, Sme2.5_01212.1_g00009.1, Sme2.5_19629.1_g00001.1, Sme2.5_00439.1_g00008.1, Sme2.5_00106.1_g00014.1, Sme2.5_00085.1_g00005.1, Sme2.5_13085.1_g00001.1, Sme2.5_00168.1_g00010.1, Sme2.5_06333.1_g00002.1, Sme2.5_12064.1_g00002.1, Sme2.5_08368.1_g00004.1, Sme2.5_00996.1_g00003.1, Sme2.5_14004.1_g00003.1, Sme2.5_02866.1_g00001.1, Sme2.5_32331.1_g00001.1, Sme2.5_13039.1_g00001.1, Sme2.5_00834.1_g00010.1, Sme2.5_18790.1_g00002.1, Sme2.5_00546.1_g00008.1, Sme2.5_08249.1_g00001.1, Sme2.5_15560.1_g00001.1, Sme2.5_00010.1_g00003.1, Sme2.5_00077.1_g00017.1, Sme2.5_10525.1_g00002.1, Sme2.5_20745.1_g00001.1,
Sme2.5_07976.1_g00001.1, Sme2.5_02370.1_g00009.1, Sme2.5_00697.1_g00013.1, Sme2.5_04702.1_g00002.1, Sme2.5_05657.1_g00005.1, Sme2.5_24964.1_g00001.1, Sme2.5_09592.1_g00003.1, Sme2.5_02301.1_g00006.1, Sme2.5_07642.1_g00002.1, Sme2.5_13946.1_g00002.1, Sme2.5_02853.1_g00002.1, Sme2.5_11847.1_g00003.1, Sme2.5_06315.1_g00002.1, Sme2.5_04442.1_g00006.1, Sme2.5_10331.1_g00001.1, Sme2.5_06241.1_g00003.1, Sme2.5_15330.1_g00001.1, Sme2.5_00855.1_g00008.1, Sme2.5_11748.1_g00001.1, Sme2.5_04052.1_g00006.1, Sme2.5_00134.1_g00008.1, Sme2.5_16150.1_g00002.1, Sme2.5_11494.1_g00001.1, Sme2.5_21703.1_g00001.1, Sme2.5_00970.1_g00002.1,
Sme2.5_05207.1_g00002.1, Sme2.5_00002.1_g00020.1, Sme2.5_02857.1_g00004.1, Sme2.5_24088.1_g00001.1, Sme2.5_02723.1_g00006.1, Sme2.5_00128.1_g00007.1, Sme2.5_04655.1_g00005.1, Sme2.5_15627.1_g00001.1, Sme2.5_13135.1_g00002.1, Sme2.5_04371.1_g00004.1, Sme2.5_00058.1_g00015.1, Sme2.5_05457.1_g00004.1, Sme2.5_03732.1_g00005.1, Sme2.5_13878.1_g00001.1, Sme2.5_09192.1_g00001.1, Sme2.5_00296.1_g00004.1, Sme2.5_02845.1_g00014.1, Sme2.5_06540.1_g00005.1, Sme2.5_01067.1_g00007.1, Sme2.5_00414.1_g00005.1, Sme2.5_11193.1_g00001.1, Sme2.5_11498.1_g00001.1, Sme2.5_00276.1_g00004.1, Sme2.5_07462.1_g00003.1, Sme2.5_01282.1_g00006.1,
Sme2.5_15047.1_g00003.1, Sme2.5_00633.1_g00003.1, Sme2.5_03678.1_g00014.1, Sme2.5_00598.1_g00005.1, Sme2.5_03853.1_g00002.1, Sme2.5_01246.1_g00017.1, Sme2.5_09059.1_g00001.1, Sme2.5_08350.1_g00003.1, Sme2.5_00385.1_g00002.1, Sme2.5_00089.1_g00003.1, Sme2.5_05023.1_g00001.1, Sme2.5_01197.1_g00003.1, Sme2.5_15882.1_g00001.1, Sme2.5_04595.1_g00001.1, Sme2.5_14804.1_g00002.1, Sme2.5_04982.1_g00002.1, Sme2.5_01668.1_g00008.1, Sme2.5_05782.1_g00004.1, Sme2.5_16750.1_g00001.1, Sme2.5_04963.1_g00002.1, Sme2.5_01365.1_g00014.1, Sme2.5_05247.1_g00011.1, Sme2.5_00689.1_g00010.1, Sme2.5_10955.1_g00002.1, Sme2.5_00228.1_g00010.1,
Sme2.5_01606.1_g00006.1, Sme2.5_00944.1_g00010.1, Sme2.5_02086.1_g00007.1, Sme2.5_08937.1_g00001.1, Sme2.5_01381.1_g00002.1, Sme2.5_11107.1_g00002.1, Sme2.5_01677.1_g00013.1, Sme2.5_15482.1_g00001.1, Sme2.5_00723.1_g00003.1, Sme2.5_15285.1_g00001.1, Sme2.5_11708.1_g00005.1, Sme2.5_14989.1_g00002.1, Sme2.5_14030.1_g00002.1, Sme2.5_24384.1_g00001.1, Sme2.5_01965.1_g00008.1, Sme2.5_00332.1_g00016.1, Sme2.5_19049.1_g00002.1, Sme2.5_10267.1_g00002.1, Sme2.5_00452.1_g00013.1, Sme2.5_03743.1_g00002.1, Sme2.5_04007.1_g00014.1, Sme2.5_00869.1_g00005.1, Sme2.5_14952.1_g00001.1, Sme2.5_00713.1_g00001.1, Sme2.5_01643.1_g00017.1,
Sme2.5_02491.1_g00002.1, Sme2.5_15808.1_g00001.1, Sme2.5_02185.1_g00011.1, Sme2.5_07195.1_g00002.1, Sme2.5_03293.1_g00007.1, Sme2.5_00392.1_g00009.1, Sme2.5_02233.1_g00009.1, Sme2.5_04845.1_g00003.1, Sme2.5_01111.1_g00007.1, Sme2.5_13987.1_g00006.1, Sme2.5_14159.1_g00003.1, Sme2.5_07631.1_g00005.1, Sme2.5_03640.1_g00008.1, Sme2.5_08063.1_g00004.1, Sme2.5_07018.1_g00001.1, Sme2.5_02067.1_g00007.1, Sme2.5_00029.1_g00032.1, Sme2.5_04776.1_g00005.1, Sme2.5_00303.1_g00019.1, Sme2.5_12699.1_g00004.1, Sme2.5_01276.1_g00005.1, Sme2.5_00697.1_g00002.1, Sme2.5_16693.1_g00002.1, Sme2.5_01233.1_g00002.1, Sme2.5_06739.1_g00002.1,
Sme2.5_30403.1_g00001.1, Sme2.5_13014.1_g00001.1, Sme2.5_02723.1_g00007.1, Sme2.5_12374.1_g00001.1, Sme2.5_16150.1_g00006.1, Sme2.5_19180.1_g00001.1, Sme2.5_00396.1_g00017.1, Sme2.5_10327.1_g00001.1, Sme2.5_01601.1_g00001.1, Sme2.5_03884.1_g00001.1, Sme2.5_00325.1_g00006.1, Sme2.5_13463.1_g00001.1, Sme2.5_05517.1_g00002.1, Sme2.5_04004.1_g00009.1, Sme2.5_06258.1_g00007.1, Sme2.5_06075.1_g00002.1, Sme2.5_14475.1_g00002.1, Sme2.5_00296.1_g00006.1, Sme2.5_06795.1_g00006.1, Sme2.5_00121.1_g00012.1, Sme2.5_00514.1_g00003.1, Sme2.5_11492.1_g00002.1, Sme2.5_01894.1_g00007.1, Sme2.5_17429.1_g00001.1, Sme2.5_01562.1_g00004.1,
Sme2.5_09639.1_g00001.1, Sme2.5_00013.1_g00021.1, Sme2.5_05937.1_g00002.1, Sme2.5_02974.1_g00005.1, Sme2.5_22045.1_g00001.1, Sme2.5_02006.1_g00009.1, Sme2.5_00191.1_g00013.1, Sme2.5_02132.1_g00009.1, Sme2.5_07939.1_g00001.1, Sme2.5_05185.1_g00002.1, Sme2.5_00948.1_g00007.1, Sme2.5_05028.1_g00005.1, Sme2.5_04986.1_g00003.1, Sme2.5_05023.1_g00002.1, Sme2.5_02811.1_g00005.1, Sme2.5_23723.1_g00001.1, Sme2.5_06810.1_g00003.1, Sme2.5_27387.1_g00001.1, Sme2.5_22045.1_g00002.1, Sme2.5_00296.1_g00002.1, Sme2.5_02270.1_g00004.1, Sme2.5_00293.1_g00004.1, Sme2.5_15337.1_g00001.1, Sme2.5_00584.1_g00018.1, Sme2.5_15512.1_g00001.1,
Sme2.5_05207.1_g00001.1, Sme2.5_12140.1_g00004.1, Sme2.5_00068.1_g00015.1, Sme2.5_01347.1_g00014.1, Sme2.5_02676.1_g00005.1, Sme2.5_02163.1_g00001.1, Sme2.5_02890.1_g00003.1, Sme2.5_00188.1_g00025.1, Sme2.5_02134.1_g00001.1, Sme2.5_04835.1_g00005.1, Sme2.5_21953.1_g00001.1, Sme2.5_05791.1_g00004.1, Sme2.5_12140.1_g00001.1, Sme2.5_10891.1_g00002.1, Sme2.5_01426.1_g00005.1, Sme2.5_06839.1_g00008.1, Sme2.5_00562.1_g00008.1, Sme2.5_05791.1_g00005.1, Sme2.5_12915.1_g00001.1, Sme2.5_00048.1_g00029.1, Sme2.5_00272.1_g00014.1, Sme2.5_13708.1_g00001.1, Sme2.5_04707.1_g00003.1, Sme2.5_05732.1_g00002.1, Sme2.5_03329.1_g00006.1,
Sme2.5_23512.1_g00001.1, Sme2.5_26491.1_g00001.1, Sme2.5_14635.1_g00002.1, Sme2.5_00421.1_g00012.1, Sme2.5_05003.1_g00002.1, Sme2.5_02000.1_g00018.1, Sme2.5_00386.1_g00005.1, Sme2.5_20485.1_g00001.1, Sme2.5_00439.1_g00009.1, Sme2.5_00552.1_g00005.1, Sme2.5_16395.1_g00001.1, Sme2.5_03980.1_g00001.1, Sme2.5_04919.1_g00006.1, Sme2.5_02852.1_g00005.1, Sme2.5_00971.1_g00015.1, Sme2.5_00836.1_g00013.1, Sme2.5_00378.1_g00019.1, Sme2.5_00019.1_g00012.1, Sme2.5_00085.1_g00004.1, Sme2.5_00426.1_g00014.1, Sme2.5_05683.1_g00004.1, Sme2.5_00292.1_g00013.1, Sme2.5_12235.1_g00002.1, Sme2.5_00960.1_g00014.1, Sme2.5_03825.1_g00001.1,
Sme2.5_02323.1_g00006.1, Sme2.5_00248.1_g00010.1, Sme2.5_19426.1_g00001.1, Sme2.5_10021.1_g00003.1, Sme2.5_13987.1_g00005.1, Sme2.5_04792.1_g00001.1, Sme2.5_12460.1_g00002.1, Sme2.5_12110.1_g00002.1, Sme2.5_19628.1_g00001.1, Sme2.5_08439.1_g00002.1, Sme2.5_03572.1_g00003.1, Sme2.5_07846.1_g00001.1, Sme2.5_06645.1_g00002.1, Sme2.5_16790.1_g00002.1, Sme2.5_13819.1_g00001.1, Sme2.5_00203.1_g00007.1, Sme2.5_01442.1_g00006.1, Sme2.5_01007.1_g00008.1, Sme2.5_06715.1_g00006.1, Sme2.5_00531.1_g00012.1, Sme2.5_04830.1_g00005.1, Sme2.5_01988.1_g00006.1, Sme2.5_00296.1_g00007.1, Sme2.5_04098.1_g00006.1, Sme2.5_08972.1_g00001.1,
Sme2.5_13913.1_g00003.1, Sme2.5_29530.1_g00001.1, Sme2.5_01691.1_g00007.1, Sme2.5_10808.1_g00003.1, Sme2.5_09579.1_g00001.1, Sme2.5_00450.1_g00016.1, Sme2.5_00003.1_g00040.1, Sme2.5_04007.1_g00011.1, Sme2.5_04924.1_g00003.1, Sme2.5_02022.1_g00002.1, Sme2.5_01346.1_g00003.1, Sme2.5_01888.1_g00005.1, Sme2.5_04477.1_g00007.1, Sme2.5_19736.1_g00001.1, Sme2.5_00521.1_g00005.1, Sme2.5_04690.1_g00003.1, Sme2.5_14804.1_g00005.1, Sme2.5_07350.1_g00001.1, Sme2.5_07677.1_g00008.1, Sme2.5_14736.1_g00001.1, Sme2.5_00827.1_g00005.1, Sme2.5_01158.1_g00021.1, Sme2.5_16442.1_g00003.1, Sme2.5_00774.1_g00005.1, Sme2.5_11732.1_g00001.1,
Sme2.5_00299.1_g00016.1, Sme2.5_07096.1_g00007.1, Sme2.5_07644.1_g00001.1, Sme2.5_01028.1_g00007.1, Sme2.5_23511.1_g00001.1, Sme2.5_18152.1_g00002.1, Sme2.5_11494.1_g00002.1, Sme2.5_10058.1_g00007.1, Sme2.5_00275.1_g00013.1, Sme2.5_12140.1_g00005.1, Sme2.5_10170.1_g00003.1, Sme2.5_06227.1_g00006.1, Sme2.5_20258.1_g00001.1, Sme2.5_01808.1_g00005.1, Sme2.5_04954.1_g00001.1, Sme2.5_01876.1_g00008.1, Sme2.5_14391.1_g00001.1, Sme2.5_00723.1_g00002.1, Sme2.5_00029.1_g00030.1, Sme2.5_10352.1_g00005.1, Sme2.5_00316.1_g00008.1, Sme2.5_12241.1_g00001.1, Sme2.5_01645.1_g00007.1, Sme2.5_02054.1_g00003.1, Sme2.5_31323.1_g00001.1,
Sme2.5_14282.1_g00001.1, Sme2.5_02416.1_g00008.1, Sme2.5_06404.1_g00002.1, Sme2.5_06407.1_g00007.1, Sme2.5_02611.1_g00006.1, Sme2.5_00553.1_g00013.1, Sme2.5_01628.1_g00008.1, Sme2.5_04759.1_g00007.1, Sme2.5_28772.1_g00001.1, Sme2.5_03320.1_g00003.1, Sme2.5_09777.1_g00001.1, Sme2.5_00203.1_g00006.1, Sme2.5_10535.1_g00002.1, Sme2.5_01961.1_g00005.1, Sme2.5_04978.1_g00006.1, Sme2.5_00200.1_g00013.1, Sme2.5_09323.1_g00002.1, Sme2.5_00454.1_g00009.1, Sme2.5_02490.1_g00006.1, Sme2.5_28064.1_g00001.1, Sme2.5_02771.1_g00010.1, Sme2.5_18889.1_g00002.1, Sme2.5_09427.1_g00002.1, Sme2.5_03926.1_g00006.1, Sme2.5_00237.1_g00016.1,
Sme2.5_02786.1_g00001.1, Sme2.5_16471.1_g00001.1, Sme2.5_11228.1_g00001.1, Sme2.5_03325.1_g00004.1, Sme2.5_02821.1_g00003.1, Sme2.5_01724.1_g00011.1, Sme2.5_01567.1_g00006.1, Sme2.5_19830.1_g00001.1, Sme2.5_03912.1_g00002.1, Sme2.5_03655.1_g00004.1, Sme2.5_00455.1_g00015.1, Sme2.5_10391.1_g00002.1, Sme2.5_01318.1_g00010.1, Sme2.5_01086.1_g00005.1, Sme2.5_06682.1_g00001.1, Sme2.5_01894.1_g00009.1, Sme2.5_01038.1_g00001.1, Sme2.5_01338.1_g00007.1, Sme2.5_03776.1_g00001.1, Sme2.5_05409.1_g00001.1, Sme2.5_00328.1_g00023.1, Sme2.5_12102.1_g00001.1, Sme2.5_21261.1_g00002.1, Sme2.5_00426.1_g00011.1, Sme2.5_17980.1_g00002.1,
Sme2.5_24183.1_g00002.1, Sme2.5_07805.1_g00002.1, Sme2.5_04853.1_g00003.1, Sme2.5_03768.1_g00008.1, Sme2.5_00009.1_g00019.1, Sme2.5_00238.1_g00018.1, Sme2.5_01484.1_g00005.1, Sme2.5_05594.1_g00003.1, Sme2.5_09788.1_g00006.1, Sme2.5_16258.1_g00001.1, Sme2.5_18713.1_g00003.1, Sme2.5_13987.1_g00001.1, Sme2.5_29315.1_g00001.1, Sme2.5_01252.1_g00011.1, Sme2.5_02091.1_g00004.1, Sme2.5_01235.1_g00007.1, Sme2.5_05004.1_g00007.1, Sme2.5_02845.1_g00016.1, Sme2.5_02437.1_g00011.1, Sme2.5_05027.1_g00002.1, Sme2.5_03474.1_g00001.1, Sme2.5_20838.1_g00001.1, Sme2.5_00841.1_g00008.1, Sme2.5_00900.1_g00003.1, Sme2.5_00866.1_g00012.1,
Sme2.5_02362.1_g00008.1, Sme2.5_04118.1_g00001.1, Sme2.5_10615.1_g00004.1, Sme2.5_17437.1_g00001.1, Sme2.5_00018.1_g00023.1, Sme2.5_06389.1_g00004.1, Sme2.5_00579.1_g00002.1, Sme2.5_13913.1_g00004.1, Sme2.5_00007.1_g00013.1, Sme2.5_00147.1_g00003.1, Sme2.5_01115.1_g00001.1, Sme2.5_02195.1_g00003.1, Sme2.5_03635.1_g00006.1, Sme2.5_05486.1_g00001.1, Sme2.5_03729.1_g00006.1, Sme2.5_08375.1_g00003.1, Sme2.5_02452.1_g00002.1, Sme2.5_02247.1_g00001.1, Sme2.5_03529.1_g00011.1, Sme2.5_00117.1_g00004.1, Sme2.5_00163.1_g00005.1, Sme2.5_02913.1_g00004.1, Sme2.5_01294.1_g00005.1, Sme2.5_00019.1_g00027.1, Sme2.5_00758.1_g00004.1,
Sme2.5_02620.1_g00006.1, Sme2.5_00003.1_g00028.1, Sme2.5_16150.1_g00001.1, Sme2.5_00232.1_g00013.1, Sme2.5_05814.1_g00003.1, Sme2.5_11847.1_g00004.1, Sme2.5_22901.1_g00001.1
